Organism: Streptomyces acidicola. Proteins placed by automatic annotation (unreviewed entries).

Sub-pathway: S-adenosyl-L-methionine from L-methionine
Step 1 of 1: methionine adenosyltransferase (EC 2.5.1.6). Genes: metK (FPZ41_17405, A0A5N8WSM0)
  L-methionine + ATP + H2O = S-adenosyl-L-methionine + phosphate + diphosphate [RHEA:21080]

Pathway: S-adenosyl-L-methionine biosynthesis (amino-acid biosynthesis) in Streptomyces acidicola.
